Alternate Carbon Metabolism in Chromobacterium haemolyticum DSM 19808
Subsystem of EMBL GEMs Chromobacterium haemolyticum DSM 19808, a genome-scale metabolic model of Chromobacterium haemolyticum DSM 19808. It holds 79 reactions and 75 genes.
The model file names no subsystems; reactions are grouped by the subsystem or pathway that their identifiers have in BiGG, VMH, KEGG or MetaCyc, so a group may be only a fragment of its pathway.

reaction | equation | compartment | EC | gene rule | PMID
2HH24DDH1: 2hh24dd hydratase | H2O + 2-Hydroxyhepta-2-4-dienedioate → 2,4-Dihydroxyhept-2-enedioate | cytosol | - | WP_043638589.1 or WP_043639608.1 | -
DHEDAA: 2,4-dihydroxyhept-2-ene-1,7-dioic acid aldolase | 2,4-Dihydroxyhept-2-enedioate → Pyruvate + Succinic semialdehyde | cytosol | 4.1.2.52 | WP_043639605.1 or (WP_043639605.1 and WP_052370500.1) | -
MCITL2: Methylisocitrate lyase | Methylisocitrate ⇌ Pyruvate + Succinate | cytosol | 4.1.3.30 | WP_043634934.1 or WP_043641587.1 | -
A5PISO: Arabinose-5-phosphate isomerase | D-Ribulose 5-phosphate ⇌ D-Arabinose 5-phosphate | cytosol | 5.3.1.13 | WP_043632493.1 | -
AAMYLpp: Alpha-amylase (periplasm) | 1,4-alpha-D-glucan → Maltohexaose | periplasm | - | - | -
ACM6PH: N-acetylmuramate 6-phosphate hydrolase | N-acetylmuramate 6-phosphate + H2O → N-Acetyl-D-glucosamine 6-phosphate + D-Lactate | cytosol | 4.2.1.126 | - | -
ALCD19: Alcohol dehydrogenase (glycerol) | D-Glyceraldehyde + H+ + NADH ⇌ Glycerol + NAD+ | cytosol | 1.1.1.72 | WP_043635262.1 or WP_043641569.1 | -
GLYK: Glycerol kinase | ATP + Glycerol → ADP + Glycerol 3-phosphate + H+ | cytosol | 2.7.1.30 | WP_043636535.1 | -
G3PD2: Glycerol-3-phosphate dehydrogenase (NADP) | Glycerol 3-phosphate + NADP+ ⇌ Dihydroxyacetone phosphate + H+ + NADPH | cytosol | 1.1.1.94 | WP_043637555.1 | -
ALKP: Alkaline phosphatase | Dihydroxyacetone phosphate + H2O → Dihydroxyacetone + Phosphate | cytosol | 3.1.3.2 | WP_052370350.1 | -
ALCD4: Alcohol dehydrogenase (butanol) | NAD+ + Butanol ⇌ Butanal + H+ + NADH | cytosol | 1.1.1, 1.1.1.- | WP_043641569.1 | -
ALDD4: Aldehyde dehydrogenase (butanal, NAD) | Butanal + H2O + NAD+ → Butyrate (n-C4:0) + 2 H+ + NADH | cytosol | - | WP_043641571.1 | -
ALDD19xr: Aldehyde dehydrogenase (phenylacetaldehyde, NAD) | H2O + NAD+ + Phenylacetaldehyde ⇌ 2 H+ + NADH + Phenylacetic acid | cytosol | 1.2.1.5 | WP_043639621.1 | -
PACCOAL: Phenylacetate-CoA ligase | ATP + CoA + Phenylacetic acid → AMP + Phenylacetyl-CoA + Diphosphate | cytosol | 6.2.1.30 | WP_043639199.1 | -
ALDD3y: Aldehyde dehydrogenase (propanal, NADP) | H2O + NADP+ + Propanal → 2 H+ + NADPH + Propionate (n-C3:0) | cytosol | - | exaC | -
ACCOAL: Acetate-CoA ligase (ADP-forming) | ATP + CoA + Propionate (n-C3:0) → ADP + Phosphate + Propanoyl-CoA | cytosol | 6.2.1.13 | WP_043634302.1 | -
MCITS: 2-methylcitrate synthase | H2O + Oxaloacetate + Propanoyl-CoA → 2-Methylcitrate + CoA + H+ | cytosol | 2.3.3.5 | WP_043641583.1 | -
MCITD: 2-methylcitrate dehydratase | 2-Methylcitrate → Cis-2-Methylaconitate + H2O | cytosol | 4.2.1.79 | - | -
MICITDr: 2-methylisocitrate dehydratase | Cis-2-Methylaconitate + H2O ⇌ Methylisocitrate | cytosol | 4.2.1.99 | WP_043631719.1 or WP_043641710.1 or WP_043641950.1 | -
PTA2: Phosphate acetyltransferase | Phosphate + Propanoyl-CoA → CoA + Propanoyl phosphate | cytosol | 2.3.1.8 | WP_019100264.1 | -
PPAKr: Propionate kinase | ADP + Propanoyl phosphate ⇌ ATP + Propionate (n-C3:0) | cytosol | 2.7.2.15 | WP_043632121.1 | -
ARABDI: L-fucose isomerase | D Arabinose ⇌ D-Ribulose | cytosol | 5.3.1.3 | WP_043642252.1 | -
ARAI: L-arabinose isomerase | L-Arabinose ⇌ L-Ribulose | cytosol | 5.3.1.4 | - | -
RBK_L1: L-ribulokinase (L-ribulose) | ATP + L-Ribulose → ADP + H+ + L-Ribulose 5-phosphate | cytosol | 2.7.1.16 | - | -
RBP4E: L-ribulose-phosphate 4-epimerase | L-Ribulose 5-phosphate ⇌ D-Xylulose 5-phosphate | cytosol | 5.1.3.4 | WP_081862613.1 | -
ARGDr: Arginine deiminase | L-Arginine + H2O → L-Citrulline + Ammonium | cytosol | 3.5.3.6 | WP_043637845.1 | -
CDGUNPD: 3,5-cyclic-nucleotide phosphodiesterase | H2O + Cyclic diguanosine monophosphate → H+ + 5-Phosphoguanylyl(3->5)guanosine | cytosol | - | WP_043631218.1 or WP_043632279.1 or WP_043633922.1 or WP_043634745.1 or WP_043635948.1 or WP_043637254.1 or WP_043640210.1 or WP_043640300.1 or WP_043640707.1 or WP_052370360.1 or WP_052370447.1 or WP_052370486.1 or WP_081862559.1 or WP_081862626.1 | -
DRBK: Deoxyribokinase | ATP + Deoxyribose → 2-Deoxy-D-ribose 5-phosphate + ADP + H+ | cytosol | 2.7.1.15 | WP_043631072.1 | -
DRPA: Deoxyribose-phosphate aldolase | 2-Deoxy-D-ribose 5-phosphate → Acetaldehyde + Glyceraldehyde 3-phosphate | cytosol | 4.1.2.4 | WP_043632209.1 | -
ALDD2x: Aldehyde dehydrogenase (acetaldehyde, NAD) | Acetaldehyde + H2O + NAD+ → Acetate + 2 H+ + NADH | cytosol | 1.2.1.5 | exaC or WP_043638698.1 or WP_043638859.1 or WP_043639621.1 or WP_043641549.1 or WP_043641571.1 | -
ALDD2y: Aldehyde dehydrogenase (acetaldehyde, NADP) | Acetaldehyde + H2O + NADP+ → Acetate + 2 H+ + NADPH | cytosol | 1.2.1.5 | exaC | -
PPM2: Phosphopentomutase 2 (deoxyribose) | 2-Deoxy-D-ribose 1-phosphate ⇌ 2-Deoxy-D-ribose 5-phosphate | cytosol | 5.4.2.7 | WP_043632215.1 | -
DTARTD: D(-)-tartrate dehydratase | D-tartrate → H2O + Oxaloacetate | cytosol | 4.2.1.81 | WP_043633170.1 | -
FFSD: Beta-fructofuranosidase | H2O + Sucrose 6-phosphate → D-Fructose + D-Glucose 6-phosphate | cytosol | 3.2.1.26 | - | -
HEX7: Hexokinase (D-fructose:ATP) | ATP + D-Fructose → ADP + D-Fructose 6-phosphate + H+ | cytosol | 2.7.1.4 | WP_043633459.1 | -
MAN6PI: Mannose-6-phosphate isomerase | D-Mannose 6-phosphate ⇌ D-Fructose 6-phosphate | cytosol | 5.3.1.8 | WP_043636949.1 | -
PGMT: Phosphoglucomutase | D-Glucose 1-phosphate ⇌ D-Glucose 6-phosphate | cytosol | 5.4.2.5 | WP_043641728.1 | -
FORCT: Formyl-CoA Transferase | Formyl-CoA + Oxalate ⇌ Formate + Oxalyl-CoA | cytosol | 2.8.3.16 | WP_043638013.1 | -
FRUK: Fructose-1-phosphate kinase | ATP + D-Fructose 1-phosphate → ADP + D-Fructose 1,6-bisphosphate + H+ | cytosol | 2.7.1.56 | WP_043639576.1 | -
GLCRD: Glucarate dehydratase | D-Glucarate → 5-Dehydro-4-deoxy-D-glucarate + H2O | cytosol | 4.2.1.40 | - | -
GLCRAL: 5-dehydro-4-deoxyglucarate aldolase | 5-Dehydro-4-deoxy-D-glucarate → 2-Hydroxy-3-oxopropanoate + Pyruvate | cytosol | 4.1.2.20 | WP_052370500.1 | -
TRSARr: Tartronate semialdehyde reductase | 2-Hydroxy-3-oxopropanoate + H+ + NADH ⇌ (R)-Glycerate + NAD+ | cytosol | 1.1.1.60 | WP_043642111.1 | -
GNK: Gluconokinase | ATP + D-Gluconate → 6-Phospho-D-gluconate + ADP + H+ | cytosol | 2.7.1.12 | WP_043631525.1 | -
HPYRRx: Hydroxypyruvate reductase (NADH) | H+ + Hydroxypyruvate + NADH → (R)-Glycerate + NAD+ | cytosol | 1.1.1.81 | WP_043637850.1 | -
INOSR: Ketoinositol reductase | Myo-Inositol + NADP+ ⇌ H+ + NADPH + 2-Inosose | cytosol | - | WP_043633184.1 | -
LCADi: Lactaldehyde dehydrogenase | H2O + L-Lactaldehyde + NAD+ → 2 H+ + L-Lactate + NADH | cytosol | 1.2.1.22 | WP_019102664.1 or WP_043641549.1 or WP_043641571.1 | -
LCARS: Lacaldehyde reductase (S-propane-1,2-diol forming) | H+ + L-Lactaldehyde + NADH ⇌ (S)-Propane-1,2-diol + NAD+ | cytosol | 1.1.1.77 | WP_043641569.1 | -
MLTP3: Maltodextrin phosphorylase (maltoheptaose) | Maltoheptaose + Phosphate ⇌ D-Glucose 1-phosphate + Maltohexaose | cytosol | 2.4.1.1 | - | -
MLTP1: Maltodextrin phosphorylase (maltopentaose) | Maltopentaose + Phosphate ⇌ D-Glucose 1-phosphate + Maltotetraose | cytosol | 2.4.1.1 | - | -
MLTP2: Maltodextrin phosphorylase (maltohexaose) | Maltohexaose + Phosphate ⇌ D-Glucose 1-phosphate + Maltopentaose | cytosol | 2.4.1.1 | - | -
MLTG2: Maltodextrin glucosidase (maltotetraose) | H2O + Maltotetraose → D-Glucose + Maltotriose | cytosol | - | - | -
MLTG1: Maltodextrin glucosidase (maltotriose) | H2O + Maltotriose → D-Glucose + Maltose | cytosol | 3.2.1.20 | - | -
MMM2: Methylmalonyl-CoA mutase | Succinyl-CoA → (R)-Methylmalonyl-CoA | cytosol | 5.4.99.2 | - | -
MME: Methylmalonyl-CoA epimerase | (R)-Methylmalonyl-CoA ⇌ (S)-Methylmalonyl-CoA | cytosol | 5.1.99.1 | WP_043631144.1 | -
OBTFL: 2-Oxobutanoate formate lyase | 2-Oxobutanoate + CoA → Formate + Propanoyl-CoA | cytosol | 2.3.1.54 | pflB or (pflB and WP_081862687.1) | -
OP4ENH: 2-oxopent-4-enoate hydratase | H2O + 2-Oxopent-4-enoate → 4-Hydroxy-2-oxopentanoate | cytosol | 4.2.1.80 | WP_043639608.1 | -
HOPNTAL: 4-hydroxy-2-oxopentanoate aldolase | 4-Hydroxy-2-oxopentanoate → Acetaldehyde + Pyruvate | cytosol | 4.1.3.39 | WP_043636965.1 | -
PGLYCP: Phosphoglycolate phosphatase | 2-Phosphoglycolate + H2O → Glycolate + Phosphate | cytosol | 3.1.3.18 | WP_043590147.1 or WP_043641800.1 | -
PMANM: Phosphomannomutase | D-Mannose 1-phosphate ⇌ D-Mannose 6-phosphate | cytosol | 5.4.2.8 | WP_043631654.1 | -
MN6PP: Mannose 6-phosphate phosphatase | H2O + D-Mannose 6-phosphate → D-Mannose + Phosphate | cytosol | - | GYH29_RS14985 | -
HEX4: Hexokinase (D-mannose:ATP) | ATP + D-Mannose → ADP + H+ + D-Mannose 6-phosphate | cytosol | 2.7.1.7 | - | -
PPM: Phosphopentomutase | Alpha-D-Ribose 1-phosphate ⇌ Alpha-D-Ribose 5-phosphate | cytosol | 5.4.2, 5.4.2.2, 5.4.2.7 | WP_043632215.1 | -
RBK: Ribokinase | ATP + D-Ribose → ADP + H+ + Alpha-D-Ribose 5-phosphate | cytosol | 2.7.1.15 | WP_043631072.1 | -
TAUDO: Taurine dioxygenase | 2-Oxoglutarate + O2 + Taurine → Aminoacetaldehyde + CO2 + H+ + Sulfite + Succinate | cytosol | 1.14.11.17 | WP_043642409.1 | -
TRE6PH: Trehalose-6-phosphate hydrolase | H2O + Alpha,alpha'-Trehalose 6-phosphate → D-Glucose 6-phosphate + D-Glucose | cytosol | 3.2.1.93 | WP_043632517.1 | -
TREH: Alpha,alpha-trehalase | H2O + Trehalose → 2 D-Glucose | cytosol | 3.2.1.28 | - | -
UACGALPpp: UDP-N-acetyl-D-galactosamine pyrophosphohydrolase (periplasm) | H2O + UDP-N-acetyl-D-galactosamine → N-Acetyl-D-galactosamine 1-phosphate + 2 H+ + UMP | periplasm | 3.6.1.45 | WP_043640725.1 | -
UACGAMPpp: UDP-N-acetyl-D-glucosamine pyrophosphohydrolase (periplasm) | H2O + UDP-N-acetyl-D-glucosamine → N-Acetyl-D-glucosamine 1-phosphate + 2 H+ + UMP | periplasm | 3.6.1.45 | WP_043640725.1 | -
UDPG4E: UDPglucose 4-epimerase | UDPglucose ⇌ UDPgalactose | cytosol | 5.1.3.2 | WP_043641479.1 or WP_043642085.1 | -
UDPGALPpp: UDPgalactose pyrophosphohydrolase | H2O + UDPgalactose → Alpha-D-Galactose 1-phosphate + 2 H+ + UMP | periplasm | 3.6.1.45 | WP_043640725.1 | -
UDPGPpp: UDPglucose pyrophosphohydrolase | H2O + UDPglucose → D-Glucose 1-phosphate + 2 H+ + UMP | periplasm | 3.6.1.9 | WP_043640725.1 | -
UGLCURPpp: UDP-D-glucuronate pyrophosphohydrolase (periplasm) | H2O + UDP-D-glucuronate → D-Glucuronate 1-phosphate + 2 H+ + UMP | periplasm | - | WP_043640725.1 | -
VOR3b: 3-methyl-2-oxopentanoate dehydrogenase (ferredoxin) | (S)-3-Methyl-2-oxopentanoate + CoA + Ferredoxin (oxidized form 4:2) ⇌ CO2 + H+ + 2-Methylbutanoyl-CoA + Ferredoxin (reduced form 4:2) | cytosol | - | - | -
XYLI1: Xylose isomerase | D-Xylose ⇌ D-Xylulose | cytosol | 5.3.1.5 | - | -
XYLK: Xylulokinase | ATP + D-Xylulose → ADP + H+ + D-Xylulose 5-phosphate | cytosol | 2.7.1.17 | WP_043633462.1 | -
GGGABADr: Gamma-glutamyl-gamma aminobutyric acid dehydrogenase | Gamma-glutamyl-gamma-butyraldehyde + H2O + NADP+ ⇌ Gamma-glutamyl-gamma aminobutyric acid + 2 H+ + NADPH | cytosol | 1.2.1.- | WP_043638698.1 or WP_043641549.1 | -
GGGABAH: Gamma-glutamyl-gamma-aminobutyric acid hydrolase | Gamma-glutamyl-gamma aminobutyric acid + H2O → 4-Aminobutanoate + L-Glutamate | cytosol | 3.5.1.94 | GYH29_RS08430 | -
GGPTRCS: Gamma glutamyl putrescine synthase | ATP + L-Glutamate + Putrescine → ADP + Gamma-glutamyl-putrescine + H+ + Phosphate | cytosol | 6.3.1.11 | GYH29_RS14285 or GYH29_RS08435 | -
GGPTRCO: Gamma glutamyl putrescine oxidase | Gamma-glutamyl-putrescine + H2O + O2 → Gamma-glutamyl-gamma-butyraldehyde + Hydrogen peroxide + Ammonium | cytosol | - | WP_043636231.1 | -

Genes: WP_043638589.1, WP_043639608.1, WP_043632493.1, WP_043634302.1, WP_043635262.1, WP_043641569.1, WP_043639621.1, exaC, WP_043638698.1, WP_043638859.1, WP_043641549.1, WP_043641571.1, WP_052370350.1, WP_043642252.1, WP_043637845.1, WP_043631218.1, WP_043632279.1, WP_043633922.1, WP_043634745.1, WP_043635948.1, WP_043637254.1, WP_043640210.1, WP_043640300.1, WP_043640707.1, WP_052370360.1, WP_052370447.1, WP_052370486.1, WP_081862559.1, WP_081862626.1, WP_043639605.1, WP_052370500.1, WP_043631072.1, WP_043632209.1, WP_043633170.1, WP_043638013.1, WP_043639576.1, WP_043637555.1, GYH29_RS08430, WP_043636231.1, GYH29_RS14285, GYH29_RS08435, WP_043636535.1, WP_043631525.1, WP_043633459.1, WP_043636965.1, WP_043637850.1, WP_043633184.1, WP_019102664.1, WP_043636949.1, WP_043634934.1, WP_043641587.1, WP_043641583.1, WP_043631719.1, WP_043641710.1, WP_043641950.1, WP_043631144.1, GYH29_RS14985, pflB, WP_081862687.1, WP_043639199.1, WP_043590147.1, WP_043641800.1, WP_043641728.1, WP_043631654.1, WP_043632121.1, WP_043632215.1, WP_019100264.1, WP_081862613.1, WP_043642409.1, WP_043632517.1, WP_043642111.1, WP_043640725.1, WP_043641479.1, WP_043642085.1, WP_043633462.1